Protein sumoylation in Rozella allomycis CSF55

Class: Protein modification. Proteins placed by automatic annotation (unreviewed entries).

Other members. Genes: O9G_002430 (A0A075AX44)
